Organism: Asparagus officinalis
Source: MapMan bin assignment (PLAZA 5.0)

Stomatal closure signalling (3):
evm.TU.AsparagusV1_01.3564.V1.1, evm.TU.AsparagusV1_01.596.V1.1, evm.TU.AsparagusV1_04.2884.V1.1

MapMan bin: External stimuli response > drought
Identifier: 26.5
Parent bin: External stimuli response
Child terms with annotated genes: External stimuli response > drought > stomatal closure signalling (3)
